Citric Acid Cycle in Brevibacterium linens SMQ 1335
Subsystem of EMBL GEMs Brevibacterium linens SMQ 1335, a genome-scale metabolic model of Brevibacterium linens SMQ 1335. It holds 16 reactions and 22 genes.
The model file names no subsystems; reactions are grouped by the subsystem or pathway that their identifiers have in BiGG, VMH, KEGG or MetaCyc, so a group may be only a fragment of its pathway.

1. Oxoglutarate dehydrogenase (dihydrolipoamide S-succinyltransferase) (AKGDb), EC 2.3.1.61
   Coenzyme A + S Succinyldihydrolipoamide → Succinyl-CoA + Dihydrolipoamide  (cytosol)
   Genes: WP_009884656.1 or WP_069599164.1

2. Succinyl-CoA synthetase (ADP-forming) (SUCOAS), EC 6.2.1.5
   ATP + Coenzyme A + Succinate ⇌ ADP + Phosphate + Succinyl-CoA  (cytosol)
   Genes: WP_009885127.1 and WP_009885128.1

3. Fumarate reductase (FRD3), EC 1.3.99.1
   2-Demethylmenaquinol 8 + Fumarate → 2-Demethylmenaquinone 8 + Succinate  (cytosol)
   Genes: (WP_009885234.1 and WP_009885235.1 and WP_035279682.1 and WP_069600613.1) or (WP_009885234.1 and WP_009885235.1 and WP_035279682.1 and WP_069601246.1)

4. Fumarase (FUM), EC 4.2.1.2
   Fumarate + H2O ⇌ L-Malate  (cytosol)
   Genes: WP_009883706.1 or WP_069599257.1

5. Malate dehydrogenase (MDH), EC 1.1.1.37
   L-Malate + Nicotinamide adenine dinucleotide ⇌ H+ + Nicotinamide adenine dinucleotide - reduced + Oxaloacetate  (cytosol)
   Genes: WP_069600771.1

6. Citrate synthase (CS), EC 2.3.3.3
   Acetyl-CoA + H2O + Oxaloacetate → Citrate + Coenzyme A + H+  (cytosol)
   Genes: WP_009881704.1 or WP_009882944.1

7. Aconitase (ACONT), EC 4.2.1.3
   Citrate ⇌ Isocitrate  (cytosol)
   Genes: WP_069600293.1

8. Aconitase (half-reaction B, Isocitrate hydro-lyase) (ACONTb), EC 4.2.1.3
   Cis-Aconitate + H2O ⇌ Isocitrate  (cytosol)
   Genes: WP_069599515.1 or WP_069600293.1

9. Isocitrate dehydrogenase (NADP) (ICDHyr), EC 1.1.1.42
   Isocitrate + Nicotinamide adenine dinucleotide phosphate ⇌ 2-Oxoglutarate + CO2 + Nicotinamide adenine dinucleotide phosphate - reduced  (cytosol)
   Genes: WP_069599989.1

10. 2 oxoglutarate decarboxylase (OXGDC), EC 4.1.1.71
   2-Oxoglutarate + H+ → CO2 + Succinic semialdehyde  (cytosol)
   Genes: WP_069599703.1 or WP_069600021.1

11. Aconitase (half-reaction A, Citrate hydro-lyase) (ACONTa), EC 4.2.1.3
   Citrate ⇌ Cis-Aconitate + H2O  (cytosol)
   Genes: WP_069599515.1 or WP_069600293.1

12. Citrate lyase (CITL), EC 4.1.3.6
   Citrate → Acetate + Oxaloacetate  (cytosol)
   Genes: WP_069601287.1

13. Malate dehydrogenase (ubiquinone 8 as acceptor) (MDH2)
   L-Malate + Ubiquinone-8 → Oxaloacetate + Ubiquinol-8  (cytosol)
   Genes: WP_009883232.1

14. Malate dehydrogenase (menaquinone 8 as acceptor) (MDH3)
   L-Malate + Menaquinone 8 → Menaquinol 8 + Oxaloacetate  (cytosol)
   Genes: WP_009883232.1

15. Fumarate reductase (FRD2)
   Fumarate + Menaquinol 8 → Menaquinone 8 + Succinate  (cytosol)
   Genes: (WP_009885234.1 and WP_009885235.1 and WP_035279682.1 and WP_069600613.1) or (WP_009885234.1 and WP_009885235.1 and WP_035279682.1 and WP_069601246.1)

16. Succinate dehydrogenase (SUCD1), EC 1.3.5.1
   Flavin adenine dinucleotide reduced + Fumarate → Flavin adenine dinucleotide oxidized + Succinate  (cytosol)
   Genes: WP_083248939.1 or (WP_009885234.1 and WP_009885235.1 and WP_035279682.1 and WP_069600613.1) or (WP_009885234.1 and WP_009885235.1 and WP_035279682.1 and WP_069601246.1)

Genes: WP_069600293.1, WP_069599515.1, WP_009884656.1, WP_069599164.1, WP_069601287.1, WP_009881704.1, WP_009882944.1, WP_009885234.1, WP_009885235.1, WP_035279682.1, WP_069600613.1, WP_069601246.1, WP_009883706.1, WP_069599257.1, WP_069599989.1, WP_069600771.1, WP_009883232.1, WP_069599703.1, WP_069600021.1, WP_083248939.1, WP_009885127.1, WP_009885128.1